A KEGG organism pathway
Organism: Shewanella zhangzhouensis (Prokaryotes > Bacteria > other Gammaproteobacteria > Shewanella)
The steps and any description are KEGG's general ones. This genome's genes are matched to them by orthology.

Reaction sequence 1 (genes listed for only part of it)
Step 1: L-Lysine => 5-Aminopentanamide. Reaction R00449. No gene is listed for this step.
Step 2: 5-Aminopentanamide => 5-Aminopentanoate. Reaction R02273. No gene is listed for this step.
Step 3: 5-Aminopentanoate <=> 5-Oxopentanoate. 5-Aminopentanoate + 2-Oxoglutarate <=> 5-Oxopentanoate + L-Glutamate (R02274, EC 2.6.1.48). Catalysed by 4-aminobutyrate aminotransferase / (S)-3-amino-2-methylpropionate transaminase / 5-aminovalerate transaminase: gabT (K0H63_14655).
Step 4: 5-Oxopentanoate <=> Glutarate. 5-Oxopentanoate + NAD+ + H2O <=> Glutarate + NADH + H+ (R02401, EC 1.2.1.20). Catalysed by succinate-semialdehyde dehydrogenase / glutarate-semialdehyde dehydrogenase: gabD (K0H63_14660).
Step 5: Glutarate + 2-Oxoglutarate => (S)-2-Hydroxyglutarate + Succinate. Reaction R12216. No gene is listed for this step.
Step 6: (S)-2-Hydroxyglutarate => 2-Oxoglutarate. Reaction R12217. No gene is listed for this step.
Step 7: From the product of step 4: Glutarate => Glutaryl-CoA. Glutarate + Succinyl-CoA <=> Glutaryl-CoA + Succinate (R13035, EC 2.8.3.-). Catalysed by glutaryl-CoA transferase: K0H63_18100.
Step 8: Glutaryl-CoA => Crotonoyl-CoA. Glutaryl-CoA + Electron-transferring flavoprotein <=> Crotonoyl-CoA + Reduced electron-transferring flavoprotein + CO2 (R02488, EC 1.3.8.6). Catalysed by glutaryl-CoA dehydrogenase: K0H63_15420.
Step 9: Crotonoyl-CoA => (S)-3-Hydroxybutanoyl-CoA. (S)-3-Hydroxybutanoyl-CoA <=> Crotonoyl-CoA + H2O (R03026, EC 4.2.1.17). Catalysed by 3-hydroxyacyl-CoA dehydrogenase / enoyl-CoA hydratase / 3-hydroxybutyryl-CoA epimerase: fadJ (K0H63_12100); 3-hydroxyacyl-CoA dehydrogenase / enoyl-CoA hydratase / 3-hydroxybutyryl-CoA epimerase / enoyl-CoA isomerase: fadB (K0H63_00105).
Step 10: (S)-3-Hydroxybutanoyl-CoA <=> Acetoacetyl-CoA. (S)-3-Hydroxybutanoyl-CoA + NAD+ <=> Acetoacetyl-CoA + NADH + H+ (R01975, EC 1.1.1.35). Catalysed by 3-hydroxyacyl-CoA dehydrogenase / enoyl-CoA hydratase / 3-hydroxybutyryl-CoA epimerase: fadJ; 3-hydroxyacyl-CoA dehydrogenase / enoyl-CoA hydratase / 3-hydroxybutyryl-CoA epimerase / enoyl-CoA isomerase: fadB.
Step 11: Acetoacetyl-CoA => Acetyl-CoA. 2 Acetyl-CoA <=> CoA + Acetoacetyl-CoA (R00238, EC 2.3.1.9). Catalysed by acetyl-CoA C-acetyltransferase: K0H63_07375.

Further reactions
* [Dihydrolipoyllysine-residue succinyltransferase] S-glutaryldihydrolipoyllysine => Glutaryl-CoA. Glutaryl-CoA + Enzyme N6-(dihydrolipoyl)lysine <=> CoA + [Dihydrolipoyllysine-residue succinyltransferase] S-glutaryldihydrolipoyllysine (R02571, EC 2.3.1.61). Catalysed by 2-oxoglutarate dehydrogenase E2 component (dihydrolipoamide succinyltransferase): odhB (K0H63_07655).
* Enzyme N6-(dihydrolipoyl)lysine => Enzyme N6-(lipoyl)lysine. Enzyme N6-(dihydrolipoyl)lysine + NAD+ <=> Enzyme N6-(lipoyl)lysine + NADH + H+ (R07618, EC 1.8.1.4). Catalysed by dihydrolipoyl dehydrogenase: lpdA (K0H63_02020).

This pathway is Lysine degradation - Shewanella zhangzhouensis.
KEGG pathway szh00310
Class: Metabolism > Amino acid metabolism
